MapMan bin: Multi-process regulation > calcium-dependent signalling > CBL-CIPK calcium sensor and kinase complex > calcium sensor (CBL)
Species: Elaeis guineensis
Database: MapMan bin assignment (PLAZA 5.0)
Identifier: 27.7.6.1
Parent bin: Multi-process regulation > calcium-dependent signalling > CBL-CIPK calcium sensor and kinase complex

Genes assigned to this bin (9):
- p5.00_sc00028_p0062
- p5.00_sc00116_p0038
- p5.00_sc00087_p0029
- p5.00_sc00092_p0038
- p5.00_sc00023_p0183
- p5.00_sc00019_p0018
- p5.00_sc00166_p0051
- p5.00_sc00002_p0143
- p5.00_sc00068_p0031
